Organism: Galdieria sulphuraria
Source: MapMan bin assignment (Mercator4 X4, Ensembl Plants 39)

Genes assigned to this bin (1):
- Gasu_55090 (isocitrate dehydrogenase (NAD+))

MapMan bin: Cellular respiration > tricarboxylic acid cycle > isocitrate dehydrogenase dimer > catalytic component
Identifier: 2.3.3.1
Parent bin: Cellular respiration > tricarboxylic acid cycle > isocitrate dehydrogenase dimer
